Organism: Methyloradius palustris. Proteins placed by automatic annotation (unreviewed entries).

Sub-pathway: chorismate from D-erythrose 4-phosphate and phosphoenolpyruvate
Step 1 of 7: 3-deoxy-7-phosphoheptulonate synthase (EC 2.5.1.54). Genes: aroG (ZMTM_11110, A0A8D5JYM6)
  D-erythrose 4-phosphate + phosphoenolpyruvate + H2O = 7-phospho-2-dehydro-3-deoxy-D-arabino-heptonate + phosphate [RHEA:14717]
Step 2 of 7: 3-dehydroquinate synthase (EC 4.2.3.4). Genes: aroB_2 (ZMTM_23260, A0A8D5JZW5)
  7-phospho-2-dehydro-3-deoxy-D-arabino-heptonate = 3-dehydroquinate + phosphate [RHEA:21968]
Step 3 of 7: 3-dehydroquinate dehydratase (EC 4.2.1.10). Genes: aroQ (ZMTM_00330, A0A8D5JV42)
  3-dehydroquinate = 3-dehydroshikimate + H2O [RHEA:21096]
Step 4 of 7: shikimate dehydrogenase (NADP(+)) (EC 1.1.1.25). Genes: aroE (ZMTM_23160, A0A8D5G1C2)
  shikimate + NADP(+) = 3-dehydroshikimate + NADPH + H(+) [RHEA:17737]
Step 5 of 7: shikimate kinase (EC 2.7.1.71). Genes: aroK (ZMTM_23270, A0A8D5K1T5)
  shikimate + ATP = 3-phosphoshikimate + ADP + H(+) [RHEA:13121]
Step 6 of 7: 3-phosphoshikimate 1-carboxyvinyltransferase (EC 2.5.1.19). Genes: aroA (ZMTM_09840, A0A8D5FZS3)
  3-phosphoshikimate + phosphoenolpyruvate = 5-O-(1-carboxyvinyl)-3-phosphoshikimate + phosphate [RHEA:21256]
Step 7 of 7: chorismate synthase (EC 4.2.3.5). Genes: aroC (ZMTM_20310, A0A8D5G0U0)
  5-O-(1-carboxyvinyl)-3-phosphoshikimate = chorismate + phosphate [RHEA:21020]

Pathway: chorismate biosynthesis (metabolic intermediate biosynthesis) in Methyloradius palustris.
